23S rRNA modification in Croceicoccus marinus E4A9

Genome GCF_001661675.2 (Alphaproteobacteria); 5 of 12 orthologous groups present.

- RlmE, 23S rRNA U2552 (ribose-2'-O)-methylase RlmE/FtsJ (COG0293; EC 2.1.1.166): A9D14_RS00220 (WP_066841953.1, 225 aa)
- RlmH, 23S rRNA pseudoU1915 N3-methylase RlmH (COG1576; EC 2.1.1.177): A9D14_RS13665 (WP_066847481.1, 140 aa)
- RlmK, 23S rRNA G2069 N7-methylase RlmK or C1962 C5-methylase RlmI (COG1092; EC 2.1.1.264): A9D14_RS08965 (WP_066845468.1, 302 aa)
- RlmN, 23S rRNA A2503 and tRNA A37 adenine C2-methylase RlmN (COG0820; EC 2.1.1.192): A9D14_RS04920 (WP_198302051.1, 420 aa)
- RluA, 23S rRNA- or tRNA-specific pseudouridine synthase RluA (COG0564; EC 5.4.99.28;EC 5.4.99.29): A9D14_RS01920 (WP_066842482.1, 329 aa), A9D14_RS02525 (WP_066842681.1, 443 aa), A9D14_RS11980 (WP_066846748.1, 233 aa)
Not found in this genome: RlmF (COG3129), RlmJ (COG2961), RlmL (COG0116), RlmM (COG2933), RlhA (COG0826), MrnC (COG1939), YhaM (COG3481)
